Central Metabolism in Actinomyces slackii ATCC 49928
Subsystem of EMBL GEMs Actinomyces slackii ATCC 49928, a genome-scale metabolic model of Actinomyces slackii ATCC 49928. It holds 3 reactions and 7 genes.
The model file names no subsystems; reactions are grouped by the subsystem or pathway that their identifiers have in BiGG, VMH, KEGG or MetaCyc, so a group may be only a fragment of its pathway.

1. Fumarate reductase / succinate dehydrogenase (irreversible) (periplasmic, membrane potential dissipating) (FRD2rpp)
   Menaquinone 8 [cytosol] + Succinate [cytosol] + 2 H+ [periplasm] -> Fumarate [cytosol] + 2 H+ [cytosol] + Menaquinol 8 [cytosol]
   Genes: WP_026428056.1 and WP_026428057.1 and WP_026428058.1

2. Inositol 2-dehydrogenase (INS2D), EC 1.1.1.18
   Myo-Inositol + NAD+ -> H+ + NADH + 2-Inosose  (cytosol)
   Genes: WP_026426498.1 or WP_026426870.1 or WP_026428079.1

3. Pyruvate,phosphate dikinase. (PPDK), EC 2.7.9.1
   ATP + Phosphate + Pyruvate -> AMP + H+ + Phosphoenolpyruvate + Diphosphate  (cytosol)
   Genes: WP_026427260.1

Genes: WP_026428056.1, WP_026428057.1, WP_026428058.1, WP_026426498.1, WP_026426870.1, WP_026428079.1, WP_026427260.1